Organism: Mycoplasmopsis cynos C142. Proteins placed by automatic annotation (unreviewed entries).

Sub-pathway: deamido-NAD(+) from nicotinate D-ribonucleotide
Step 1 of 1: nicotinate-nucleotide adenylyltransferase (EC 2.7.7.18); bis(5'-nucleosyl)-tetraphosphatase (symmetrical) (EC 3.6.1.41). Genes: MCYN0162 (MCYN_0162, L0RUD3)
  nicotinate beta-D-ribonucleotide + ATP + H(+) = deamido-NAD(+) + diphosphate [RHEA:22860]
  P(1),P(4)-bis(5'-adenosyl) tetraphosphate + H2O = 2 ADP + 2 H(+) [RHEA:24252]

Sub-pathway: NAD(+) from deamido-NAD(+) (ammonia route)
Step 1 of 1: NAD(+) synthase (EC 6.3.1.5). Genes: MCYN0674 (MCYN_0674, L0RXV0)
  deamido-NAD(+) + NH4(+) + ATP = AMP + diphosphate + NAD(+) + H(+) [RHEA:21188]

Pathway: NAD(+) biosynthesis (cofactor biosynthesis) in Mycoplasmopsis cynos C142.
